A KEGG organism pathway
Organism: Ancylobacter novellus (Prokaryotes > Bacteria > Alphaproteobacteria > Ancylobacter)
Projected from a reference pathway through KEGG orthologs, so not all of it need apply to this organism.

Reactions:
- Malonyl-CoA + Acyl-carrier protein => Malonyl-[acyl-carrier protein]. Malonyl-CoA + Acyl-carrier protein <=> CoA + Malonyl-[acyl-carrier protein] (R01626, EC 2.3.1.39). Catalysed by [acyl-carrier-protein] S-malonyltransferase: Snov_1084, Snov_1213.
- Apo-[acyl-carrier protein] => Acyl-carrier protein. CoA + Apo-[acyl-carrier protein] <=> Adenosine 3',5'-bisphosphate + Acyl-carrier protein (R01625, EC 2.7.8.7). Catalysed by holo-[acyl-carrier protein] synthase: Snov_1634.

Name of this pathway: Mycolic acid biosynthesis - Ancylobacter novellus
KEGG pathway sno00074
Class: Metabolism > Lipid metabolism

Mycolic acids are alpha-alkyl, beta-hydroxy long-chain fatty acids, which are essential components of the cell walls of mycobacteria and related bacteria such as Nocardia and Rhodococcus. The structures of mycolic acids are composed of a meromycolic chain and an alpha-branch. Functional groups and carbon chain lengths vary depending on the genus, species and strain levels of bacteria. Corynebacteria also synthesize mycolic acids, called corynomycolic acids, which are shorter and less modified than mycobacterial mycolic acids. In mycobacteria, the biosynthetic pathway starts with de novo synthesis and elongation of fatty acids by FAS I and FAS II, respectively. FAS II products undergo further elongation, desaturation and modification to produce meromycolic acids, while carboxylation of very-long-chain acyl-CoA further elongated by FAS I yields carboxyacyl-CoA (alpha-branch). Mycolic beta-ketoester formed by condensation of the activated meromycolic chain and the carboxylated acyl chain, upon reduction, leads to the mature mycolate, TMM (trehalose monomycolate). Mycolyltransferase (Ag85) then catalyzes the transfer of a mycolate from TMM to the cell wall arabinogalactan and to other TMMs to form mAGP and TDM (trehalose dimycolate), respectively.
